Pathway: Pentose and glucuronate interconversions - Fragaria vesca (woodland strawberry)
KEGG pathway fve00040
Organism: Fragaria vesca (woodland strawberry) (Eukaryotes > Plants > Eudicots > Rose family)
Derived from the reference map by orthology, which does not show that the pathway is active here.
Class: Metabolism > Carbohydrate metabolism

Pectin degradation (module M00081, complete in this genome):
Step 1: Pectin => Pectate. Pectin + n H2O <=> n Methanol + Pectate (R02362, EC 3.1.1.11). Catalysed by pectinesterase: 101299906, 101297879, 101313085, 101291210, 101313376, 101307093, 101311252, 101298537, 101311026, 101296228, 101295275, 101309577, 101310153, 101306089, 101297929, 101292205, 101298219, 101309718, 101293680, 101308696, 101294778, 101306186, 105353113, 101298448, 101298722, 101291528, 101291827, 101292122, 101298751, 101304487, 101300386, 101294998, 101292772, 105352879.
Step 2: Pectate => Digalacturonate. Pectate + H2O <=> Digalacturonate + Pectate (R02360, EC 3.2.1.15). Catalysed by polygalacturonase: 101304649, 101296237, 101308325, 101308712, 101297807, 101298056, 101296519, 101302685, 101304682, 101302645, 101296139, 101309075, 101293028, 101313046, 101303072, 101297017, 101297304, 101297579, 101298095.
Step 3: Digalacturonate => D-Galacturonate. Digalacturonate + H2O <=> 2 D-Galacturonate (R07413, EC 3.2.1.67). Catalysed by galacturan 1,4-alpha-galacturonidase: 101291577, 101299084, 101291794, 101304714, 101305013, 101309590, 105350095, 101302248, 101297522, 101295197, 101313285, 101301145, 105350740, 105350804, 101315325, 101296770, 101312527, 101311308, 101295263, 101302793, 101298405, 101312989, 101304194.

UDP-GlcA biosynthesis, myo-inositol => GlcA => UDP-GlcA (module M00994, complete in this genome):
Step 1: myo-Inositol => D-Glucuronate. myo-Inositol + Oxygen <=> D-Glucuronate + H2O (R01184, EC 1.13.99.1). Catalysed by inositol oxygenase: 101293781, 101295239, 101302448, 101304030, 101306622.
Step 2: D-Glucuronate <=> D-Glucuronate 1-phosphate. ATP + D-Glucuronate <=> ADP + D-Glucuronate 1-phosphate (R01476, EC 2.7.1.43). Catalysed by glucuronokinase: 101309753.
Step 3: D-Glucuronate 1-phosphate <=> UDP-glucuronate. UTP + D-Glucuronate 1-phosphate <=> Diphosphate + UDP-glucuronate (R01381, EC 2.7.7.64). Catalysed by UDP-sugar pyrophosphorylase: 101297604.

Further reactions:
* UDP-glucose <=> UDP-glucuronate. UDP-glucose + H2O + 2 NAD+ <=> UDP-glucuronate + 2 NADH + 2 H+ (R00286, EC 1.1.1.22). Catalysed by UDPglucose 6-dehydrogenase: 105350189, 101311843, 101291231, 101292899, 101291759.
* D-Glucuronate <=> L-Gulonate. L-Gulonate + NADP+ <=> D-Glucuronate + NADPH + H+ (R01481, EC 1.1.1.2). Catalysed by alcohol dehydrogenase (NADP+): 101302157, 101308011, 101308102, 101308393, 101309170, 101310037.
* Xylitol <=> D-Xylulose. Xylitol + NAD+ <=> D-Xylulose + NADH + H+ (R01896, EC 1.1.1.14). Catalysed by L-iditol 2-dehydrogenase: 101305015, 101305313.
* D-Xylulose <=> D-Xylulose 5-phosphate. ATP + D-Xylulose <=> ADP + D-Xylulose 5-phosphate (R01639, EC 2.7.1.17). Catalysed by xylulokinase: 101314860, 101306722.
* D-Glucose 1-phosphate => UDP-glucose. UTP + D-Glucose 1-phosphate <=> Diphosphate + UDP-glucose (R00289, EC 2.7.7.64, 2.7.7.9). Catalysed by UTP--glucose-1-phosphate uridylyltransferase: 101297878, 101292634; UDP-sugar pyrophosphorylase: 101297604.
* D-Xylose <=> D-Xylulose (R01432, EC 5.3.1.5). Catalysed by xylose isomerase: 101300901.
* Pectate => D-Galacturonate. Pectate + H2O <=> D-Galacturonate + Pectate (R01982, EC 3.2.1.15, 3.2.1.67). Catalysed by polygalacturonase: 101304649, 101296237, 101308325, 101308712, 101297807, 101298056, 101296519, 101302685, 101304682, 101302645, 101296139, 101309075, 101293028, 101313046, 101303072, 101297017, 101297304, 101297579, 101298095; galacturan 1,4-alpha-galacturonidase: 101291577, 101299084, 101291794, 101304714, 101305013, 101309590, 105350095, 101302248, 101297522, 101295197, 101313285, 101301145, 105350740, 105350804, 101315325, 101296770, 101312527, 101311308, 101295263, 101302793, 101298405, 101312989, 101304194.
* Pectate => 4-(4-Deoxy-alpha-D-gluc-4-enuronosyl)-D-galacturonate. Pectate <=> 4-(4-Deoxy-alpha-D-gluc-4-enuronosyl)-D-galacturonate + Pectate (R02361, EC 4.2.2.2). Catalysed by pectate lyase: 101301735, 101291580, 101300699, 101314448, 101295811, 101310604, 101314382, 101304327, 101291559, 101298333, 101312551, 101315454, 101310083, 101293102, 101291946, 101293631, 101291074.
* D-Ribulose 5-phosphate <=> D-Xylulose 5-phosphate (R01529, EC 5.1.3.1). Catalysed by ribulose-phosphate 3-epimerase: 101298126, 101291269, 101294487.
* D-Ribulose <=> D-Ribulose 5-phosphate. ATP + D-Ribulose <=> ADP + D-Ribulose 5-phosphate (R01526, EC 2.7.1.47). Catalysed by D-ribulokinase: 101300239; D-ribulokinase: 101302040.

Compounds on the reference map, across all species:
Pyruvate; 2-Oxoglutarate; UDP-glucose; D-Glucose 1-phosphate; Glycerone phosphate; Glycerol; UDP-glucuronate; D-Xylose; D-Glucuronate; D-Ribulose 5-phosphate; 2-Dehydro-3-deoxy-D-gluconate; D-Arabinose; D-Xylulose 5-phosphate; L-Arabinose; Glycolaldehyde; D-Ribulose; D-Xylulose; L-Xylulose; D-Galacturonate; Xylitol; 2,5-Dioxopentanoate; Pectate; Ribitol; D-Lyxose; D-Xylonate; L-Ribulose; D-Mannonate; L-Arabitol; D-Tagaturonate; 3-Dehydro-L-gulonate; Pectin; CDP-ribitol; L-Gulonate; D-Altronate; D-Fructuronate; D-Ribitol 5-phosphate; L-Ribulose 5-phosphate; L-Lyxose; D-Arabitol; D-Xylonolactone; Digalacturonate; L-Glyceraldehyde; D-Xylono-1,4-lactone; beta-D-Glucuronoside; L-Xylulose 5-phosphate; 2-Dehydro-3-deoxy-D-xylonate; 5-Dehydro-4-deoxy-D-glucuronate; (4S)-4,6-Dihydroxy-2,5-dioxohexanoate; (4R,5S)-4,5,6-Trihydroxy-2,3-dioxohexanoate; D-Glucuronate 1-phosphate; L-Xylonate; L-Lyxonate; 4-(4-Deoxy-alpha-D-gluc-4-enuronosyl)-D-galacturonate; L-Xylulose 1-phosphate; 3-Dehydro-L-gulonate 6-phosphate; L-Galactonate; 2-Dehydro-3-deoxy-L-galactonate; D-Ribulose 1-phosphate; 4-Deoxy-L-threo-hex-4-enopyranuronate

Modules complete in this genome:
* Pectin degradation (M00081)
* UDP-GlcA biosynthesis, myo-inositol => GlcA => UDP-GlcA (M00994)

Related pathways:
* Glycolysis / Gluconeogenesis; Citrate cycle (TCA cycle); Pentose phosphate pathway; Galactose metabolism; Ascorbate and aldarate metabolism; Starch and sucrose metabolism; Amino sugar and nucleotide sugar metabolism; Glycerolipid metabolism; Inositol phosphate metabolism; Riboflavin metabolism
